AMP biosynthesis via salvage pathway in Kingella oralis ATCC 51147

Class: Purine metabolism. Proteins placed by automatic annotation (unreviewed entries).

Sub-pathway: AMP from ADP
Step 1 of 1: adenylate kinase (EC 2.7.4.3). Genes: adk (GCWU000324_02361, C4GJY7)
  AMP + ATP = 2 ADP [RHEA:12973]

Sub-pathway: AMP from adenine
Step 1 of 1: adenine phosphoribosyltransferase (EC 2.4.2.7). Genes: apt (GCWU000324_01130, C4GG63)
  AMP + diphosphate = 5-phospho-alpha-D-ribose 1-diphosphate + adenine [RHEA:16609]
